Organism: Paenibacillus validus. Proteins placed by automatic annotation (unreviewed entries).

Sub-pathway: (R)-pantoate from 3-methyl-2-oxobutanoate
Step 1 of 2: 3-methyl-2-oxobutanoate hydroxymethyltransferase (EC 2.1.2.11). Genes: panB (GNP93_13870, A0A7X2ZB89)
  (6R)-5,10-methylene-5,6,7,8-tetrahydrofolate + 3-methyl-2-oxobutanoate + H2O = 2-dehydropantoate + (6S)-5,6,7,8-tetrahydrofolate [RHEA:11824]
Step 2 of 2: 2-dehydropantoate 2-reductase (EC 1.1.1.169). Genes: GNP93_15965 (A0A7X2ZC73), GNP93_18070 (A0A7X3CUW4), GNP93_19175 (A0A7X3CV61)
  (R)-pantoate + NADP(+) = 2-dehydropantoate + NADPH + H(+) [RHEA:16233]

Sub-pathway: beta-alanine from L-aspartate
Step 1 of 1: aspartate 1-decarboxylase (EC 4.1.1.11). Genes: panD (GNP93_13880, A0A7X2ZCU3)
  L-aspartate + H(+) = beta-alanine + CO2 [RHEA:19497]

Sub-pathway: (R)-pantothenate from (R)-pantoate and beta-alanine
Step 1 of 1: pantoate--beta-alanine ligase (AMP-forming) (EC 6.3.2.1). Genes: panC (GNP93_13875, A0A7X2ZB88)
  (R)-pantoate + beta-alanine + ATP = (R)-pantothenate + AMP + diphosphate + H(+) [RHEA:10912]

Pathway: (R)-pantothenate biosynthesis (cofactor biosynthesis) in Paenibacillus validus.
